A KEGG organism pathway
Organism: Thermoflavifilum sp. (Prokaryotes > Bacteria > Bacteroidota > Thermoflavifilum)
Genes are placed on KEGG's reference pathway by orthology. The organism may not use every step.

## Reactions
* L-Selenocysteine => L-Alanine + Hydrogen selenide. L-Selenocysteine + Reduced acceptor <=> Hydrogen selenide + L-Alanine + Acceptor (R03599, EC 4.4.1.16). Catalysed by cysteine desulfurase / selenocysteine lyase: IMW88_08820.
* Hydrogen selenide => Selenophosphoric acid. ATP + Hydrogen selenide + H2O <=> AMP + Selenophosphoric acid + Orthophosphate (R03595, EC 2.7.9.3). Catalysed by selenide, water dikinase: selD (IMW88_04325).
* Selenate => Adenylyl selenate. ATP + Selenate <=> Diphosphate + Adenylyl selenate (R04929, EC 2.7.7.4). Catalysed by sulfate adenylyltransferase subunit 1: IMW88_00050; sulfate adenylyltransferase subunit 2: cysD (IMW88_00045).
* L-Selenocystathionine => Selenohomocysteine. L-Selenocystathionine + H2O <=> Selenohomocysteine + Ammonia + Pyruvate (R04941, EC 4.4.1.13). Catalysed by cysteine-S-conjugate beta-lyase: IMW88_04965.
* Selenohomocysteine => L-Selenomethionine. Selenohomocysteine + 5-Methyltetrahydropteroyltri-L-glutamate <=> L-Selenomethionine + Tetrahydropteroyltri-L-glutamate (R09365, EC 2.1.1.14). Catalysed by 5-methyltetrahydropteroyltriglutamate--homocysteine methyltransferase: metE (IMW88_03505).
* L-Selenomethionine => Methaneselenol. L-Selenomethionine + H2O <=> Methaneselenol + Ammonia + 2-Oxobutanoate (R04770, EC 4.4.1.11). Catalysed by methionine-gamma-lyase: IMW88_07320.
* L-Selenomethionine => Selenomethionyl-tRNA(Met). ATP + L-Selenomethionine + tRNA(Met) <=> AMP + Diphosphate + Selenomethionyl-tRNA(Met) (R04773, EC 6.1.1.10). Catalysed by methionyl-tRNA synthetase: metG (IMW88_06655).
* Selenite => Hydrogen selenide. Hydrogen selenide + 3 NADP+ + 3 H2O <=> Selenite + 3 NADPH + 5 H+ (R03596, EC 1.8.1.9). Catalysed by thioredoxin reductase (NADPH): trxB (IMW88_00755).
* Methylselenic acid => Methaneselenol. 2 NADPH + 2 H+ + Methylselenic acid <=> 2 NADP+ + 2 H2O + Methaneselenol (R09372, EC 1.8.1.9). Catalysed by thioredoxin reductase (NADPH): trxB.

The pathway described above: Selenocompound metabolism - Thermoflavifilum sp.
KEGG pathway theo00450
Class: Metabolism > Metabolism of other amino acids
